Organism: Medicago truncatula
Source: MapMan bin assignment (PLAZA 5.0)

Genes assigned to this bin (1):
- Medtr6g007650

MapMan bin: Chromatin organisation > nucleosome remodeling > SWR1 chromatin remodeling complex > methylation reader component MBD9
Identifier: 12.4.4.6
Parent bin: Chromatin organisation > nucleosome remodeling > SWR1 chromatin remodeling complex
